# One carbon pool by folate - Streptomyces nigra
KEGG pathway snz00670
Organism: Streptomyces nigra (Prokaryotes > Bacteria > Actinomycetota > Streptomyces)
The steps and any description are KEGG's general ones. This genome's genes are matched to them by orthology.
Only part of this genome's gene assignments is listed here.
Class: Metabolism > Metabolism of cofactors and vitamins

Methionine degradation (module M00035, complete in this genome):
(1) L-Methionine => S-Adenosyl-L-methionine. Orthophosphate + Diphosphate + S-Adenosyl-L-methionine <=> ATP + L-Methionine + H2O (R00177, EC 2.5.1.6). Catalysed by S-adenosylmethionine synthetase: DC008_05390.
(2) S-Adenosyl-L-methionine => S-Adenosyl-L-homocysteine. S-Adenosyl-L-methionine + DNA cytosine <=> S-Adenosyl-L-homocysteine + 5-Methylcytosine in DNA (R04858, EC 2.1.1.37). Catalysed by DNA (cytosine-5)-methyltransferase 1: DC008_12635, DC008_12640, DC008_20560, DC008_23685, DC008_23750.
(3) S-Adenosyl-L-homocysteine => L-Homocysteine. S-Adenosyl-L-homocysteine + H2O <=> Adenosine + L-Homocysteine (R00192, EC 3.13.2.1). Catalysed by adenosylhomocysteinase: DC008_13590.
(4) L-Serine + L-Homocysteine => L-Cystathionine. L-Serine + L-Homocysteine <=> L-Cystathionine + H2O (R01290, EC 4.2.1.22). Catalysed by cystathionine beta-synthase: DC008_13915.

C1-unit interconversion, prokaryotes (module M00140, partly present):
(1) Tetrahydrofolate <=> 5,10-Methylenetetrahydrofolate. 5,10-Methylenetetrahydrofolate + Glycine + H2O <=> Tetrahydrofolate + L-Serine (R00945, EC 2.1.2.1). Catalysed by glycine hydroxymethyltransferase: DC008_21515, DC008_23965, DC008_24510.
(2) 5,10-Methylenetetrahydrofolate <=> 5,10-Methenyltetrahydrofolate. 5,10-Methylenetetrahydrofolate + NADP+ <=> 5,10-Methenyltetrahydrofolate + NADPH (R01220, EC 1.5.1.5). Catalysed by methylenetetrahydrofolate dehydrogenase (NADP+) / methenyltetrahydrofolate cyclohydrolase: DC008_21415.
(3) 5,10-Methenyltetrahydrofolate <=> 10-Formyltetrahydrofolate. 5,10-Methenyltetrahydrofolate + H2O <=> 10-Formyltetrahydrofolate + H+ (R01655, EC 3.5.4.9). Catalysed by methylenetetrahydrofolate dehydrogenase (NADP+) / methenyltetrahydrofolate cyclohydrolase: DC008_21415.
(4) 10-Formyltetrahydrofolate <=> Tetrahydrofolate. Reaction R00943.

Further reactions:
* L-Cystathionine => L-Cysteine. L-Cystathionine + H2O <=> L-Cysteine + Ammonia + 2-Oxobutanoate (R01001, EC 4.4.1.1). Catalysed by cystathionine gamma-lyase: DC008_17345.
* Betaine aldehyde => Betaine. Betaine aldehyde + NAD+ + H2O <=> Betaine + NADH + 2 H+ (R02565, EC 1.2.1.8). Catalysed by betaine-aldehyde dehydrogenase: DC008_21455, DC008_25385, DC008_25440, DC008_29010.
* Betaine aldehyde => Betaine. Betaine aldehyde + NADP+ + H2O <=> Betaine + NADPH + 2 H+ (R02566, EC 1.2.1.8). Catalysed by betaine-aldehyde dehydrogenase: DC008_21455, DC008_25385, DC008_25440, DC008_29010.
* Tetrahydrofolate + N,N-Dimethylglycine => 5,10-Methylenetetrahydrofolate + Sarcosine. N,N-Dimethylglycine + Tetrahydrofolate + Oxygen <=> Sarcosine + 5,10-Methylenetetrahydrofolate + Hydrogen peroxide (R01564, EC 1.5.3.10). Catalysed by dimethylglycine oxidase: DC008_04090.
* 5-Methyltetrahydrofolate <=> Tetrahydrofolate. 5-Methyltetrahydrofolate + L-Homocysteine <=> Tetrahydrofolate + L-Methionine (R00946, EC 2.1.1.13). Catalysed by 5-methyltetrahydrofolate--homocysteine methyltransferase: metH (DC008_06335).
* Tetrahydrofolate <=> 5,10-Methylenetetrahydrofolate. [Protein]-S8-aminomethyldihydrolipoyllysine + Tetrahydrofolate <=> Dihydrolipoylprotein + 5,10-Methylenetetrahydrofolate + Ammonia (R04125, EC 2.1.2.10). Catalysed by glycine cleavage system T protein (aminomethyltransferase): gcvT (DC008_24520).
* 5,10-Methylenetetrahydrofolate <=> Tetrahydrofolate. 5,10-Methylenetetrahydrofolate + dUMP + NADPH + H+ <=> Tetrahydrofolate + dTMP + NADP+ (R06613, EC 2.1.1.148). Catalysed by thymidylate synthase (FAD): DC008_25875.
* 5,10-Methylenetetrahydrofolate => 5-Methyltetrahydrofolate. 5-Methyltetrahydrofolate + NAD+ <=> 5,10-Methylenetetrahydrofolate + NADH + H+ (R07168, EC 1.5.1.54). Catalysed by methylenetetrahydrofolate reductase (NADH): metF (DC008_08900).
* 5,10-Methenyltetrahydrofolate => Folinic acid. Folinic acid <=> 5,10-Methenyltetrahydrofolate + H2O (R02300, EC 2.1.2.10). Catalysed by glycine cleavage system T protein (aminomethyltransferase): gcvT.
* Folinic acid => 5,10-Methenyltetrahydrofolate. ATP + Folinic acid + H+ <=> ADP + Orthophosphate + 5,10-Methenyltetrahydrofolate (R02301, EC 6.3.3.2). Catalysed by 5-formyltetrahydrofolate cyclo-ligase: DC008_14475.
* 5,10-Methenyltetrahydrofolate => Tetrahydrofolate. 5'-Phosphoribosylglycinamide + 5,10-Methenyltetrahydrofolate + H2O <=> 5'-Phosphoribosyl-N-formylglycinamide + Tetrahydrofolate (R04326, EC 2.1.2.2). Catalysed by phosphoribosylglycinamide formyltransferase 1: DC008_21395.
* 10-Formyltetrahydrofolate => Tetrahydrofolate. 10-Formyltetrahydrofolate + H2O <=> Formate + Tetrahydrofolate (R00944, EC 3.5.1.10). Catalysed by formyltetrahydrofolate deformylase: purU (DC008_15055).
* 10-Formyltetrahydrofolate <=> Tetrahydrofolate. 10-Formyltetrahydrofolate + 5'-Phosphoribosylglycinamide <=> Tetrahydrofolate + 5'-Phosphoribosyl-N-formylglycinamide (R04325, EC 2.1.2.2). Catalysed by phosphoribosylglycinamide formyltransferase 1: DC008_21395.
* 10-Formyltetrahydrofolate <=> Tetrahydrofolate. 10-Formyltetrahydrofolate + 1-(5'-Phosphoribosyl)-5-amino-4-imidazolecarboxamide <=> Tetrahydrofolate + 1-(5'-Phosphoribosyl)-5-formamido-4-imidazolecarboxamide (R04560, EC 2.1.2.3). Catalysed by phosphoribosylaminoimidazolecarboxamide formyltransferase / IMP cyclohydrolase: purH (DC008_21400).
* L-Homocysteine => L-Methionine. S-Methyl-L-methionine + L-Homocysteine <=> 2 L-Methionine (R11063, EC 2.1.1.10). Catalysed by homocysteine S-methyltransferase: DC008_27565.

Other genes on the map:
* DC008_04910: glycine dehydrogenase (aminomethyl-transferring) [K00281; EC 1.4.4.2]
* lpdA (DC008_03425): dihydrolipoyl dehydrogenase [K00382; EC 1.8.1.4]
* lpdA (DC008_09290): dihydrolipoyl dehydrogenase [K00382; EC 1.8.1.4]
* gcvH (DC008_24515): glycine cleavage system protein GcvH [K02437]

Modules complete in this genome:
* Methionine degradation (M00035)
* Cysteine biosynthesis, homocysteine + serine => cysteine (M00338)
* Glycine cleavage system (M00621)
